L-asparagine biosynthesis in Tychaedon coryphoeus

Class: Amino-acid biosynthesis. Proteins placed by automatic annotation (unreviewed entries).

Sub-pathway: L-asparagine from L-aspartate (L-Gln route)
Step 1 of 1: asparagine synthase (glutamine-hydrolyzing) (EC 6.3.5.4). Genes: Asns (CERCOR_R02236, A0A851QVB5)
  L-aspartate + L-glutamine + ATP + H2O = L-asparagine + L-glutamate + AMP + diphosphate + H(+) [RHEA:12228]
